Organism: Carica papaya
Source: MapMan bin assignment (PLAZA 5.0)

Genes assigned to this bin (6):
Cpa.g.c47413 Cpa.g.sc135.38 Cpa.g.sc139.61 Cpa.g.sc139.63 Cpa.g.sc67.20 Cpa.g.sc67.21

MapMan bin: Protein homeostasis > ubiquitin-proteasome system > ubiquitin-fold protein conjugation > ubiquitin conjugation (ubiquitylation) > ubiquitin-ligase E3 activities > RBR-type E3 ligase activities > plant-specific E3 ubiquitin ligase (RSL/RFA)
Identifier: 19.2.2.1.4.4.4
Parent bin: Protein homeostasis > ubiquitin-proteasome system > ubiquitin-fold protein conjugation > ubiquitin conjugation (ubiquitylation) > ubiquitin-ligase E3 activities > RBR-type E3 ligase activities
